DUMP biosynthesis in Sus scrofa

Class: Pyrimidine metabolism. Proteins placed by automatic annotation (unreviewed entries).

Sub-pathway: dUMP from dCTP (dUTP route)
Step 2 of 2: dUTP diphosphatase (EC 3.6.1.23). Genes: DUT (A0A286ZYB5), A0A480PG39
  dUTP + H2O = dUMP + diphosphate + H(+) [RHEA:10248]
